Organism: Tubulinosema ratisbonensis. Proteins placed by automatic annotation (unreviewed entries).

Sub-pathway: phosphatidylglycerol from CDP-diacylglycerol
Step 1 of 2: CDP-diacylglycerol--glycerol-3-phosphate 1-phosphatidyltransferase (EC 2.7.8.5). Genes: TUBRATIS_008830 (A0A437AN57)
  a CDP-1,2-diacyl-sn-glycerol + sn-glycerol 3-phosphate = a 1,2-diacyl-sn-glycero-3-phospho-(1'-sn-glycero-3'-phosphate) + CMP + H(+) [RHEA:12593]

Pathway: phosphatidylglycerol biosynthesis (phospholipid metabolism) in Tubulinosema ratisbonensis.
